Organism: Petrotoga mexicana DSM 14811. Proteins placed by automatic annotation (unreviewed entries).

Sub-pathway: carbamoyl phosphate from L-arginine
Step 1 of 2: arginine deiminase (EC 3.5.3.6). Genes: arcA (X927_07130, A0A2K1P7H9)
  L-arginine + H2O = L-citrulline + NH4(+) [RHEA:19597]

Pathway: L-arginine degradation via ADI pathway (amino-acid degradation) in Petrotoga mexicana DSM 14811.
